Ribosome 30S subunit in Gloeothece verrucosa PCC 7822

Genome GCF_000147335.1 (Cyanobacteriota); 21 of 21 orthologous groups present.

- RpsA, Ribosomal protein S1 (COG0539): CYAN7822_RS06170 (WP_013321377.1, 328 aa), CYAN7822_RS20625 (WP_013324191.1, 300 aa)
- RpsB, Ribosomal protein S2 (COG0052): CYAN7822_RS05960 (WP_013321337.1, 270 aa)
- RpsC, Ribosomal protein S3 (COG0092): CYAN7822_RS24695 (WP_013324983.1, 241 aa)
- RpsD, Ribosomal protein S4 or related protein (COG0522): CYAN7822_RS20765 (WP_013324215.1, 202 aa)
- RpsE, Ribosomal protein S5 (COG0098): CYAN7822_RS24645 (WP_013324973.1, 173 aa)
- RpsF, Ribosomal protein S6 (COG0360): CYAN7822_RS07160 (WP_013321572.1, 143 aa)
- RpsG, Ribosomal protein S7 (COG0049): CYAN7822_RS10415 (WP_013322221.1, 156 aa)
- RpsH, Ribosomal protein S8 (COG0096): CYAN7822_RS24660 (WP_013324976.1, 133 aa)
- RpsI, Ribosomal protein S9 (COG0103): CYAN7822_RS24590 (WP_013324961.1, 137 aa)
- RpsJ, Ribosomal protein S10 (COG0051): CYAN7822_RS10430 (WP_012597472.1, 105 aa)
- RpsK, Ribosomal protein S11 (COG0100): CYAN7822_RS24615 (WP_013324966.1, 130 aa)
- RpsL, Ribosomal protein S12 (COG0048): CYAN7822_RS10410 (WP_013322220.1, 123 aa)
- RpsM, Ribosomal protein S13 (COG0099): CYAN7822_RS24620 (WP_013324967.1, 127 aa)
- RpsN, Ribosomal protein S14 (COG0199): CYAN7822_RS10785 (WP_013322295.1, 100 aa)
- RpsO, Ribosomal protein S15P/S13E (COG0184): CYAN7822_RS14050 (WP_013322938.1, 89 aa)
- RpsP, Ribosomal protein S16 (COG0228): CYAN7822_RS10265 (WP_013322191.1, 82 aa)
- RpsQ, Ribosomal protein S17 (COG0186): CYAN7822_RS24680 (WP_013324980.1, 100 aa)
- RpsR, Ribosomal protein S18 (COG0238): CYAN7822_RS10880 (WP_013322313.1, 71 aa)
- RpsS, Ribosomal protein S19 (COG0185): CYAN7822_RS24705 (WP_013324985.1, 92 aa)
- RpsT, Ribosomal protein S20 (COG0268): CYAN7822_RS26010 (WP_013325244.1, 97 aa)
- RpsU, Ribosomal protein S21 (COG0828): CYAN7822_RS11060 (WP_013322350.1, 62 aa), CYAN7822_RS11890 (WP_013322520.1, 69 aa), CYAN7822_RS12145 (WP_013322569.1, 60 aa)
